Organism: Arabidopsis thaliana
Source: MapMan bin assignment (MapMan store resource 532)

Genes assigned to this bin (1):
- B73 (molybdopterin biosynthesis CNX1 protein / molybdenum cofactor biosynthesis enzyme CNX1 (CNX1))

MapMan bin: Coenzyme metabolism > molybdenum cofactor biosynthesis > molybdenum ion insertion > bifunctional molybdopterin adenylyltransferase and molybdenumtransferase (CNX1)
Identifier: 7.1.3.1
Parent bin: Coenzyme metabolism > molybdenum cofactor biosynthesis > molybdenum ion insertion
